Murein Recycling in Halomonas taeanensis BH539
Subsystem of EMBL GEMs Halomonas taeanensis BH539, a genome-scale metabolic model of Halomonas taeanensis BH539. It holds 26 reactions and 19 genes.
The model file names no subsystems; reactions are grouped by the subsystem or pathway that their identifiers have in BiGG, VMH, KEGG or MetaCyc, so a group may be only a fragment of its pathway.

1. D-alanine-D-alanine dipeptidase (ALAALAD), EC 3.4.13.22
   D-Alanyl-D-alanine + H2O → 2 D-Alanine  (cytosol)
   Genes: WP_092523852.1

2. Murein D,D-endopeptidase (murein5px4p) (periplasm) (MDDEP3pp)
   H2O + Two disacharide linked murein units, pentapeptide crosslinked tetrapeptide (A2pm->D-ala) (middle of chain) → Two linked disacharide pentapeptide and tetrapeptide murein units (uncrosslinked, middle of chain)  (periplasm)
   Genes: WP_092525937.1

3. Murein D,D-endopeptidase (murein4px4px4p) (periplasm) (MDDEP4pp)
   H2O + Three disacharide linked murein units (tetrapeptide crosslinked tetrapeptide (A2pm->D-ala) & tetrapeptide corsslinked tetrapeptide (A2pm->D-ala)) (middle of chain) → Three disacharide linked murein units (tetrapeptide crosslinked tetrapeptide (A2pm->D-ala), one uncrosslinked tetrapaptide) (middle of chain)  (periplasm)
   Genes: WP_092525937.1

4. Murein lytic transglycosylase (murein4px4p4p) (periplasm) (MLTGY4pp)
   Three disacharide linked murein units (tetrapeptide crosslinked tetrapeptide (A2pm->D-ala), one uncrosslinked tetrapaptide) (middle of chain) → N-Acetyl-D-glucosamine(anhydrous)N-Acetylmuramyl-tetrapeptide + Two disacharide linked murein units, tetrapeptide corsslinked tetrapeptide (A2pm->D-ala) (middle of chain)  (periplasm)
   Genes: WP_092522643.1 or WP_092523174.1 or WP_092523751.1 or WP_092527391.1 or WP_092528271.1

5. N-Acetyl-D-glucosamine(anhydrous)N-Acetylmuramyl-tetrapeptide amidase (periplasm) (AGM4PApp)
   N-Acetyl-D-glucosamine(anhydrous)N-Acetylmuramyl-tetrapeptide + H2O → L-alanine-D-glutamate-meso-2,6-diaminoheptanedioate-D-alanine + N-Acetyl-D-glucosamine(anhydrous)N-Acetylmuramic acid  (periplasm)
   Genes: WP_092522404.1 or WP_092529069.1

6. GlcNAc-anhMurNAc transport in via proton symport (periplasm) (AGMt2pp)
   N-Acetyl-D-glucosamine(anhydrous)N-Acetylmuramic acid [periplasm] + H+ [periplasm] → N-Acetyl-D-glucosamine(anhydrous)N-Acetylmuramic acid [cytosol] + H+ [cytosol]
   Genes: WP_092528206.1

7. N-Acetyl-D-glucosamine(anhydrous)N-Acetylmuramyl beta -1,4-N-acetylglucosaminidase (AGMH)
   N-Acetyl-D-glucosamine(anhydrous)N-Acetylmuramic acid + H2O → N-Acetyl-D-glucosamine + 1,6-anhydrous-N-Acetylmuramate  (cytosol)
   Genes: WP_092527482.1

8. N-acetylglucosamine kinase (ACGAMK), EC 2.7.1.59
   N-Acetyl-D-glucosamine + ATP → N-Acetyl-D-glucosamine 6-phosphate + ADP + H+  (cytosol)

9. 1,6-anhydrous-N-Acetylmuramate kinase (ANHMK)
   1,6-anhydrous-N-Acetylmuramate + ATP + H2O → N-acetylmuramate 6-phosphate + ADP + H+  (cytosol)
   Genes: WP_092526324.1

10. GlcNAc-anhMurNAc tetrapeptide transport in via proton symport (periplasm) (AGM4Pt2pp)
   N-Acetyl-D-glucosamine(anhydrous)N-Acetylmuramyl-tetrapeptide [periplasm] + H+ [periplasm] → N-Acetyl-D-glucosamine(anhydrous)N-Acetylmuramyl-tetrapeptide [cytosol] + H+ [cytosol]
   Genes: WP_092528206.1

11. N-Acetyl-D-glucosamine(anhydrous)N-Acetylmuramyl-tetrapeptide amidase (AGM4PA)
   N-Acetyl-D-glucosamine(anhydrous)N-Acetylmuramyl-tetrapeptide + H2O → L-alanine-D-glutamate-meso-2,6-diaminoheptanedioate-D-alanine + N-Acetyl-D-glucosamine(anhydrous)N-Acetylmuramic acid  (cytosol)
   Genes: WP_092523244.1 or WP_092529069.1

12. UDP-N-acetylmuramate:L-alanyl-gamma-D-glutamyl-meso-diaminopimelate-D-alanine ligase (UM4PL)
   L-alanine-D-glutamate-meso-2,6-diaminoheptanedioate-D-alanine + ATP + UDP-N-acetylmuramate → ADP + H+ + Phosphate + UDP-N-acetylmuramoyl-L-alanyl-D-gamma-glutamyl-meso-2,6-diaminopimelate-D-alanine  (cytosol)
   Genes: WP_092527360.1

13. UDP-N-acetylmuramoyl-L-alanyl-D-gamma-glutamyl-meso-2,6-diaminopimelate-D-alanine L,D-carboxypeptidase (UM4PCP)
   H2O + UDP-N-acetylmuramoyl-L-alanyl-D-gamma-glutamyl-meso-2,6-diaminopimelate-D-alanine → D-Alanine + UDP-N-acetylmuramoyl-L-alanyl-D-gamma-glutamyl-meso-2,6-diaminopimelate  (cytosol)

14. N-Acetyl-D-glucosamine(anhydrous)N-Acetylmuramyl-tetrapeptide beta -1,4-N-acetylglucosaminidase (AGM4PH)
   N-Acetyl-D-glucosamine(anhydrous)N-Acetylmuramyl-tetrapeptide + H2O → N-Acetyl-D-glucosamine + 1,6-anhydrous-N-Acetylmuramyl-tetrapeptide  (cytosol)
   Genes: WP_092527482.1

15. Anhydrous-N-Acetylmuramyl-tetrapeptide amidase (AM4PA)
   1,6-anhydrous-N-Acetylmuramyl-tetrapeptide + H2O → L-alanine-D-glutamate-meso-2,6-diaminoheptanedioate-D-alanine + 1,6-anhydrous-N-Acetylmuramate  (cytosol)
   Genes: WP_092523244.1 or WP_092529069.1

16. Murein D,D-endopeptidase (murein4px4p) (periplasm) (MDDEP1pp)
   H2O + Two disacharide linked murein units, tetrapeptide corsslinked tetrapeptide (A2pm->D-ala) (middle of chain) → Two linked disacharide tetrapeptide murein units (uncrosslinked, middle of chain)  (periplasm)
   Genes: WP_092525937.1

17. Murein lytic transglycosylase (murein4p4p) (periplasm) (MLTGY1pp)
   Two linked disacharide tetrapeptide murein units (uncrosslinked, middle of chain) → 2 N-Acetyl-D-glucosamine(anhydrous)N-Acetylmuramyl-tetrapeptide  (periplasm)
   Genes: WP_092522643.1 or WP_092523174.1 or WP_092523751.1 or WP_092527391.1 or WP_092528271.1

18. Murein L,D-endopeptidase (murein5px3p) (periplasm) (MLDEP2pp)
   H2O + Two disacharide linked murein units, pentapeptide corsslinked tripeptide (A2pm->A2pm) (middle of chain) → Two linked disacharide pentapeptide and tripeptide murein units (uncrosslinked, middle of chain)  (periplasm)
   Genes: WP_092524573.1 or WP_092525441.1 or WP_092525836.1 or WP_092527817.1 or WP_092528903.1

19. Murein lytic transglycosylase (murein4p3p) (periplasm) (MLTGY2pp)
   Two linked disacharide tetrapeptide and tripeptide murein units (uncrosslinked, middle of chain) → N-Acetyl-D-glucosamine(anhydrous)N-Acetylmuramyl-tripeptide + N-Acetyl-D-glucosamine(anhydrous)N-Acetylmuramyl-tetrapeptide  (periplasm)
   Genes: WP_092522643.1 or WP_092523174.1 or WP_092523751.1 or WP_092527391.1 or WP_092528271.1

20. N-Acetyl-D-glucosamine(anhydrous)N-Acetylmuramyl-tripeptide amidase (periplasm) (AGM3PApp)
   N-Acetyl-D-glucosamine(anhydrous)N-Acetylmuramyl-tripeptide + H2O → L-alanine-D-glutamate-meso-2,6-diaminoheptanedioate + N-Acetyl-D-glucosamine(anhydrous)N-Acetylmuramic acid  (periplasm)
   Genes: WP_092522404.1 or WP_092529069.1

21. GlcNAc-anhMurNAc tripeptide transport in via proton symport (periplasm) (AGM3Pt2pp)
   N-Acetyl-D-glucosamine(anhydrous)N-Acetylmuramyl-tripeptide [periplasm] + H+ [periplasm] → N-Acetyl-D-glucosamine(anhydrous)N-Acetylmuramyl-tripeptide [cytosol] + H+ [cytosol]
   Genes: WP_092528206.1

22. N-Acetyl-D-glucosamine(anhydrous)N-Acetylmuramyl-tripeptide amidase (AGM3PA)
   N-Acetyl-D-glucosamine(anhydrous)N-Acetylmuramyl-tripeptide + H2O → L-alanine-D-glutamate-meso-2,6-diaminoheptanedioate + N-Acetyl-D-glucosamine(anhydrous)N-Acetylmuramic acid  (cytosol)
   Genes: WP_092523244.1 or WP_092529069.1

23. UDP-N-acetylmuramate:L-alanyl-gamma-D-glutamyl-meso-diaminopimelate ligase (UM3PL)
   L-alanine-D-glutamate-meso-2,6-diaminoheptanedioate + ATP + UDP-N-acetylmuramate → ADP + H+ + Phosphate + UDP-N-acetylmuramoyl-L-alanyl-D-gamma-glutamyl-meso-2,6-diaminopimelate  (cytosol)
   Genes: WP_092527360.1

24. N-Acetyl-D-glucosamine(anhydrous)N-Acetylmuramyl-tripeptide beta -1,4-N-acetylglucosaminidase (AGM3PH)
   N-Acetyl-D-glucosamine(anhydrous)N-Acetylmuramyl-tripeptide + H2O → N-Acetyl-D-glucosamine + 1,6-anhydrous-N-Acetylmuramyl-tripeptide  (cytosol)
   Genes: WP_092527482.1

25. Anhydrous-N-Acetylmuramyl-tripeptide amidase (AM3PA)
   1,6-anhydrous-N-Acetylmuramyl-tripeptide + H2O → L-alanine-D-glutamate-meso-2,6-diaminoheptanedioate + 1,6-anhydrous-N-Acetylmuramate  (cytosol)
   Genes: WP_092523244.1 or WP_092529069.1

26. Murein lytic transglycosylase (murein3p3p) (periplasm) (MLTGY3pp)
   Two linked disacharide tripeptide murein units (uncrosslinked, middle of chain) → 2 N-Acetyl-D-glucosamine(anhydrous)N-Acetylmuramyl-tripeptide  (periplasm)
   Genes: WP_092522643.1 or WP_092523174.1 or WP_092523751.1 or WP_092527391.1 or WP_092528271.1

Genes: WP_092523244.1, WP_092529069.1, WP_092522404.1, WP_092527482.1, WP_092528206.1, WP_092523852.1, WP_092526324.1, WP_092525937.1, WP_092524573.1, WP_092525441.1, WP_092525836.1, WP_092527817.1, WP_092528903.1, WP_092522643.1, WP_092523174.1, WP_092523751.1, WP_092527391.1, WP_092528271.1, WP_092527360.1